Glycoside Hydrolase family GH31_6

CAZy family.
Activities in Family: : Oligosaccharide α-4-glucosyltransferase (EC 2.4.1.161); α-6-glucosyltransferase (EC 2.4.1.24); α-3-isomaltosyltransferase / cycloalternan-forming enzyme (EC 2.4.1.387); Exo-α-1,4-galactosidase (EC 3.2.1.-); [retaining] oligo-α-1,6-glucosidase (EC 3.2.1.10); Dextranase (EC 3.2.1.11); α-xylosidase (EC 3.2.1.177); Sulfoquinovosidase (EC 3.2.1.199); α-glucosidase (EC 3.2.1.20); [retaining] cycloalternan-specific α-1,3-glucosidase / α-1,3-isomaltosidase (EC 3.2.1.204); Mannosyl-oligosaccharide α-1,3-glucosidase (EC 3.2.1.207); Exo-acting protein-α-N-acetylgalactosaminidase (EC 3.2.1.217); α-galactosidase (EC 3.2.1.22); α-mannosidase (EC 3.2.1.24); [retaining] sucrose α-glucosidase (EC 3.2.1.48); Exo-α-1,3-glucanase / α-1,3-glucosidase (EC 3.2.1.84); Exo-α-1,4-glucan lyase (EC 4.2.2.13);
Activities in Sub Family: No known activity in this subfamily.
Mechanism: Retaining a
Clan: GH-D
3D Structure Status: ( β / α ) 8 barrel
Catalytic Nucleophile/Base: Asp
Catalytic Proton Donor: Asp
Note: Subfamily classification initiated by Arumapperuma et al. 2023 [PMID:36806678]